Molybdopterin biosynthesis in Novosphingopyxis iocasae PB63

Genome GCF_014334095.1 (Alphaproteobacteria); 11 of 12 orthologous groups present.

- ModA, ABC-type molybdate transport system, periplasmic component (COG0725): H7X45_RS12005 (WP_246449456.1, 269 aa)
- ModB, ABC-type molybdate transport system, permease component (COG4149): H7X45_RS12010 (WP_187335089.1, 229 aa)
- ModC, ABC-type molybdate transport system, ATPase component (COG4148): H7X45_RS12015 (WP_187335090.1, 205 aa)
- MoaA, GTP 3',8-cyclase MoaA (COG2896; EC 4.1.99.22): H7X45_RS11895 (WP_187335068.1, 332 aa)
- MoaC, Molybdenum cofactor biosynthesis enzyme MoaC (COG0315; EC 4.6.1.17): H7X45_RS03870 (WP_187336238.1, 156 aa)
- MoaE, Molybdopterin synthase catalytic subunit MoaE (COG0314; EC 2.8.1.12): H7X45_RS08430 (WP_187334466.1, 153 aa)
- MoaD, Molybdopterin synthase sulfur carrier subunit MoaD (COG1977; EC 2.8.1.12): H7X45_RS08425 (WP_187334465.1, 81 aa)
- MobA, Molybdopterin-guanine dinucleotide biosynthesis protein A (COG0746; EC 2.7.7.77): H7X45_RS11915 (WP_187335072.1, 172 aa)
- ThiF, Molybdopterin biosynthesis adenylyltransferase (COG0476; EC 2.7.7.80): H7X45_RS07605 (WP_187336888.1, 256 aa)
- MoeA, Molybdopterin Mo-transferase (COG0303; EC 2.10.1.1): H7X45_RS03875 (WP_187336239.1, 392 aa)
- MoaB, Molybdopterin adenylyltransferase MoaB/MogA (COG0521; EC 2.7.7.75): H7X45_RS03765 (WP_187336217.1, 169 aa)
Not found in this genome: MobB (COG1763)
